Dimethylallyl diphosphate biosynthesis in Christiangramia gaetbulicola

Class: Isoprenoid biosynthesis. Proteins placed by automatic annotation (unreviewed entries).

Other members. Genes: C8P64_2711 (A0A2T6AEN9)
